Organism: Capsicum annuum
Source: MapMan bin assignment (PLAZA 5.0)

Genes assigned to this bin (1):
- CAN.G1494.2

MapMan bin: Vesicle trafficking > post-Golgi trafficking > vesicle tethering > TRAPP-III-complex-specific components > component TRAPPC12
Identifier: 22.3.4.7.3
Parent bin: Vesicle trafficking > post-Golgi trafficking > vesicle tethering > TRAPP-III-complex-specific components
